(S)-3-hydroxy-3-methylglutaryl-CoA degradation in Onishia taeanensis

Class: Metabolic intermediate metabolism. Proteins placed by automatic annotation (unreviewed entries).

Sub-pathway: acetoacetate from (S)-3-hydroxy-3-methylglutaryl-CoA
Step 1 of 1: hydroxymethylglutaryl-CoA lyase (EC 4.1.3.4). Genes: SAMN05216571_1226 (A0A1G7VGS3)
  (3S)-3-hydroxy-3-methylglutaryl-CoA = acetoacetate + acetyl-CoA [RHEA:24404]
